Target: HPS6
Organism: Homo sapiens
Evidence: text mining, prediction, high-throughput screens or automatic expansion of pathway diagrams; not curated as such by hand
Identifier: Q86YV9
Protein name: BLOC-2 complex member HPS6

Text-mined or predicted regulation:
Transcription factors without a cited paper, each regulates transcription of HPS6: CTCF, EGR1, ETS1, FOXA1, GATA3, STAT1 [PAZAR, DoRothEA confidence D]; TFAP2A [ENCODE-proximal]; TFAP2C [ENCODE-proximal, PAZAR, DoRothEA confidence D]